Folate Metabolism in Niameybacter massiliensis Mt14
Subsystem of EMBL GEMs Niameybacter massiliensis Mt14, a genome-scale metabolic model of Niameybacter massiliensis Mt14. It holds 13 reactions and 6 genes.
The model file names no subsystems; reactions are grouped by the subsystem or pathway that their identifiers have in BiGG, VMH, KEGG or MetaCyc, so a group may be only a fragment of its pathway.

reaction | equation | compartment | EC | gene rule | PMID
AKP1: Alkaline phosphatase  Dihydroneopterin | 2-Amino-4-hydroxy-6-(erythro-1,2,3-trihydroxypropyl)dihydropteridine triphosphate + 3 H2O -> Dihydroneopterin + 2 H+ + 3 Phosphate | cytosol | 3.1.3.1 | WP_053985943.1 | -
FTCD: Formimidoyltransferase cyclodeaminase reversible | 2 H+ + 5forthf c -> 5,10-Methenyltetrahydrofolate + Ammonium | cytosol | 4.3.1.4 | - | -
MTHFC: Methenyltetrahydrofolate cyclohydrolase | H2O + 5,10-Methenyltetrahydrofolate <-> 10-Formyltetrahydrofolate + H+ | cytosol | 3.5.4.9 | WP_053984964.1 | -
MTHFD: Methylenetetrahydrofolate dehydrogenase (NADP) | 5,10-Methylenetetrahydrofolate + NADP+ <-> 5,10-Methenyltetrahydrofolate + NADPH | cytosol | 1.5.1.5 | WP_053984964.1 | -
GCALDD: Glycolaldehyde dehydrogenase | Glycolaldehyde + H2O + NAD+ -> Glycolate + 2 H+ + NADH | cytosol | 1.2.1.21 | WP_053984954.1 | -
GLUFORT: Formimidoyltransferase cyclodeaminase | L-Glutamate + 5forthf c <-> H+ + 5,6,7,8-Tetrahydrofolate + N-Formimidoyl-L-glutamate | cytosol | 4.3.1.4 | - | -
FTHFLi: Formate-tetrahydrofolate ligase | ATP + Formate + 5,6,7,8-Tetrahydrofolate -> 10-Formyltetrahydrofolate + ADP + Phosphate | cytosol | 6.3.4.3 | WP_053984964.1 or WP_053984965.1 | -
MTHFD2i: Methylenetetrahydrofolate dehydrogenase  NAD | 5,10-Methylenetetrahydrofolate + NAD+ -> 5,10-Methenyltetrahydrofolate + NADH | cytosol | 1.5.1.15 | WP_053984964.1 | -
MTHFR2: 5,10-methylenetetrahydrofolate reductase (NADH) | 2 H+ + 5,10-Methylenetetrahydrofolate + NADH -> 5-Methyltetrahydrofolate + NAD+ | cytosol | 1.5.1.20 | WP_053983162.1 | -
MTHFR2_1: 5,10-methylenetetrahydrofolate reductase (NADH) | H+ + 5,10-Methylenetetrahydrofolate + NADH -> 5-Methyltetrahydrofolate + NAD+ | cytosol | 1.5.1.20 | WP_053983162.1 | -
MTHFR3: 5 10 methylenetetrahydrofolatereductase  NADPH | 2 H+ + 5,10-Methylenetetrahydrofolate + NADPH -> 5-Methyltetrahydrofolate + NADP+ | cytosol | 1.5.1.20 | WP_053983162.1 | -
DHFOR2: Dihydrofolate reductase | 7,8-Dihydrofolate + NADP+ <-> NADPH + Folate | cytosol | - | WP_053983538.1 | -
FOLR2: Folate reductase | NADPH + Folate -> 7,8-Dihydrofolate + NADP+ | cytosol | 1.5.1.3 | - | -

Genes: WP_053985943.1, WP_053983538.1, WP_053984964.1, WP_053984965.1, WP_053984954.1, WP_053983162.1